RNA biosynthesis > DNA-dependent RNA polymerase (Pol) complexes > Pol I-V shared regulatory components
Cucumis sativus L., MapMan bin assignment (PLAZA 5.0)

Identifier: 15.1.6
Parent bin: RNA biosynthesis > DNA-dependent RNA polymerase (Pol) complexes
Child terms with annotated genes: RNA biosynthesis > DNA-dependent RNA polymerase (Pol) complexes > Pol I-V shared regulatory components > subunit 3 (1); RNA biosynthesis > DNA-dependent RNA polymerase (Pol) complexes > Pol I-V shared regulatory components > subunit 12 (1); RNA biosynthesis > DNA-dependent RNA polymerase (Pol) complexes > Pol I-V shared regulatory components > subunit 4 (3); RNA biosynthesis > DNA-dependent RNA polymerase (Pol) complexes > Pol I-V shared regulatory components > subunit 5 (4); RNA biosynthesis > DNA-dependent RNA polymerase (Pol) complexes > Pol I-V shared regulatory components > subunit 6 (2); RNA biosynthesis > DNA-dependent RNA polymerase (Pol) complexes > Pol I-V shared regulatory components > subunit 7 (3); RNA biosynthesis > DNA-dependent RNA polymerase (Pol) complexes > Pol I-V shared regulatory components > subunit 8 (3); RNA biosynthesis > DNA-dependent RNA polymerase (Pol) complexes > Pol I-V shared regulatory components > subunit 10 (2); RNA biosynthesis > DNA-dependent RNA polymerase (Pol) complexes > Pol I-V shared regulatory components > subunit 11 (4)

RNA biosynthesis > DNA-dependent RNA polymerase (Pol) complexes > Pol I-V shared regulatory components > subunit 3 (1):
CsaV3_2G010370

RNA biosynthesis > DNA-dependent RNA polymerase (Pol) complexes > Pol I-V shared regulatory components > subunit 12 (1):
- CsaV3_1G007550

RNA biosynthesis > DNA-dependent RNA polymerase (Pol) complexes > Pol I-V shared regulatory components > subunit 4 (3):
- CsaV3_5G039120
- CsaV3_6G048110
- CsaV3_6G002410

RNA biosynthesis > DNA-dependent RNA polymerase (Pol) complexes > Pol I-V shared regulatory components > subunit 5 (4):
CsaV3_1G046360, CsaV3_3G040420, CsaV3_6G015700, CsaV3_7G027130

RNA biosynthesis > DNA-dependent RNA polymerase (Pol) complexes > Pol I-V shared regulatory components > subunit 6 (2):
- CsaV3_3G016860
- CsaV3_3G046320

RNA biosynthesis > DNA-dependent RNA polymerase (Pol) complexes > Pol I-V shared regulatory components > subunit 7 (3):
CsaV3_2G013070, CsaV3_5G020160, CsaV3_3G012620

RNA biosynthesis > DNA-dependent RNA polymerase (Pol) complexes > Pol I-V shared regulatory components > subunit 8 (3):
- CsaV3_4G002660
- CsaV3_4G004830
- CsaV3_UNG188480

RNA biosynthesis > DNA-dependent RNA polymerase (Pol) complexes > Pol I-V shared regulatory components > subunit 10 (2):
- CsaV3_2G032780
- CsaV3_5G031450

RNA biosynthesis > DNA-dependent RNA polymerase (Pol) complexes > Pol I-V shared regulatory components > subunit 11 (4):
- CsaV3_1G013120
- CsaV3_1G035860
- CsaV3_3G032080
- CsaV3_7G030940
